Fbxo7
Organism: Mus musculus (translated from human by orthology)
Identifier: Q3U7U3
Protein name: F-box only protein 7

Regulation collected from pathway and interaction resources:
- Ar (Androgen receptor) regulates transcription of Fbxo7 [HTRIdb; PMID 20610535]
- Ctcf (Transcriptional repressor CTCF) induces transcription of Fbxo7 [DoRothEA-A, ORegAnno, PAZAR, DoRothEA confidence A; PMID 22951020]
- Foxp3 (Forkhead box protein P3) regulates transcription of Fbxo7 [HTRIdb; PMID 20554955]
- Phb1 (Prohibitin 1) induces transcription of Fbxo7 [GOA; PMID 26310625]
- Binding partners, no direction known: Cul1 [HINT, InnateDB, SPIKE; PMID 16278047, 21145461, 26496610, 33961781, 17145710]; Psma2 [HINT, Lit-BM-17; PMID 27497298, 33961781]; Psma3 [HINT, IntAct; PMID 25910212, 25416956]; Psmf1 [HINT, IntAct, Lit-BM-17; PMID 18495667, 25910212, 26496610, 27497298, 33961781, 25416956, 31515488]; Skp1 [BioGRID, HINT, HPRD, InnateDB, IntAct, Lit-BM-17, SPIKE; PMID 21378169, 10531035, 10531037, 16096642, 16278047, 20596027, 22632967, 24947323, 26496610, 27497298, 33961781, 25416956, 15145941, 27705803, 16189514]